Organism: Davidia involucrata
Source: MapMan bin assignment (PLAZA 5.0)

Genes assigned to this bin (3):
- Dinv39036
- Dinv26031
- Dinv37706

MapMan bin: Cell cycle organisation > mitosis and meiosis > metaphase to anaphase transition > Anaphase-Promoting Complex/Cyclosome (APC/C)-dependent ubiquitination > activator protein (FZR)
Identifier: 13.3.3.1.3
Parent bin: Cell cycle organisation > mitosis and meiosis > metaphase to anaphase transition > Anaphase-Promoting Complex/Cyclosome (APC/C)-dependent ubiquitination
